A KEGG organism pathway
Organism: Usitatibacter palustris (Prokaryotes > Bacteria > Betaproteobacteria > Usitatibacter)
Derived from the reference map by orthology, which does not show that the pathway is active here.

Reaction sequence 1:
Step 1: Acetyl-CoA + Oxaloacetate <=> Citrate. Citrate + CoA <=> Acetyl-CoA + H2O + Oxaloacetate (R00351, EC 2.3.3.1, 2.3.3.5). Catalysed by citrate synthase: gltA (DSM104440_01712); 2-methylcitrate synthase: prpC_2 (DSM104440_01701).
Step 2: Citrate <=> Isocitrate. Citrate <=> cis-Aconitate + H2O (R01325, EC 4.2.1.3). Catalysed by aconitate hydratase A / 2-methylisocitrate dehydratase: citB (DSM104440_01697). Then: Isocitrate <=> cis-Aconitate + H2O (R01900, EC 4.2.1.3). Catalysed by aconitate hydratase A / 2-methylisocitrate dehydratase: citB. Alternatively: Citrate <=> Isocitrate (R01324, EC 4.2.1.3). Catalysed by aconitate hydratase A / 2-methylisocitrate dehydratase: citB.
Step 3: Isocitrate => 2-Oxoglutarate. Isocitrate + NADP+ <=> Oxalosuccinate + NADPH + H+ (R01899, EC 1.1.1.42). Catalysed by isocitrate dehydrogenase: icd (DSM104440_01248). Then: Oxalosuccinate <=> 2-Oxoglutarate + CO2 (R00268, EC 1.1.1.42). Catalysed by isocitrate dehydrogenase: icd. Alternatively: Isocitrate + NADP+ <=> 2-Oxoglutarate + CO2 + NADPH + H+ (R00267, EC 1.1.1.42). Catalysed by isocitrate dehydrogenase: icd. Alternatively: Isocitrate + NAD+ <=> 2-Oxoglutarate + CO2 + NADH + H+ (R00709, EC 1.1.1.41). Catalysed by isocitrate dehydrogenase (NAD+): hicd (DSM104440_01883).
Step 4: 2-Oxoglutarate + Enzyme N6-(lipoyl)lysine => [Dihydrolipoyllysine-residue succinyltransferase] S-succinyldihydrolipoyllysine. 2-Oxoglutarate + Thiamin diphosphate <=> 3-Carboxy-1-hydroxypropyl-ThPP + CO2 (R00621, EC 1.2.4.2). Catalysed by 2-oxoglutarate dehydrogenase E1 component: sucA (DSM104440_01713). Then: 3-Carboxy-1-hydroxypropyl-ThPP + Enzyme N6-(lipoyl)lysine <=> [Dihydrolipoyllysine-residue succinyltransferase] S-succinyldihydrolipoyllysine + Thiamin diphosphate (R03316, EC 1.2.4.2). Catalysed by 2-oxoglutarate dehydrogenase E1 component: sucA. Alternatively: 2-Oxoglutarate + Enzyme N6-(lipoyl)lysine <=> [Dihydrolipoyllysine-residue succinyltransferase] S-succinyldihydrolipoyllysine + CO2 (R01700, EC 1.2.4.2). Catalysed by 2-oxoglutarate dehydrogenase E1 component: sucA.
Step 5: [Dihydrolipoyllysine-residue succinyltransferase] S-succinyldihydrolipoyllysine <=> Succinyl-CoA + Enzyme N6-(dihydrolipoyl)lysine. Succinyl-CoA + Enzyme N6-(dihydrolipoyl)lysine <=> CoA + [Dihydrolipoyllysine-residue succinyltransferase] S-succinyldihydrolipoyllysine (R02570, EC 2.3.1.61). Catalysed by 2-oxoglutarate dehydrogenase E2 component (dihydrolipoamide succinyltransferase): sucB (DSM104440_01714).
Step 6: Enzyme N6-(dihydrolipoyl)lysine <=> Enzyme N6-(lipoyl)lysine. Enzyme N6-(dihydrolipoyl)lysine + NAD+ <=> Enzyme N6-(lipoyl)lysine + NADH + H+ (R07618, EC 1.8.1.4). Catalysed by dihydrolipoyl dehydrogenase: sthA_1 (DSM104440_01364), pdhD (DSM104440_01541), lpd (DSM104440_01717).
Alternative to steps 4-5: 2-Oxoglutarate <=> Succinyl-CoA. 2 Reduced ferredoxin + Succinyl-CoA + CO2 + 2 H+ <=> 2 Oxidized ferredoxin + 2-Oxoglutarate + CoA (R01197, EC 1.2.7.11, 1.2.7.3). Catalysed by 2-oxoglutarate/2-oxoacid ferredoxin oxidoreductase subunit alpha: korA (DSM104440_01859); 2-oxoglutarate/2-oxoacid ferredoxin oxidoreductase subunit beta: DSM104440_01860.
Step 7: Succinyl-CoA <=> Succinate. ATP + Succinate + CoA <=> ADP + Orthophosphate + Succinyl-CoA (R00405, EC 6.2.1.5). Catalysed by succinyl-CoA synthetase alpha subunit: sucD (DSM104440_03055); succinyl-CoA synthetase beta subunit: sucC (DSM104440_03056).
Step 8: Succinate <=> Fumarate. Quinone + Succinate <=> Hydroquinone + Fumarate (R02164, EC 1.3.5.1). Catalysed by succinate dehydrogenase flavoprotein subunit: frdA_1 (DSM104440_00988); succinate dehydrogenase flavoprotein subunit: sdhA (DSM104440_01709); succinate dehydrogenase iron-sulfur subunit: sdhB (DSM104440_01710); succinate dehydrogenase cytochrome b subunit: sdhC (DSM104440_01707); succinate dehydrogenase membrane anchor subunit: sdhD (DSM104440_01708); succinate dehydrogenase flavoprotein subunit: frdA_2 (DSM104440_03445); succinate dehydrogenase iron-sulfur subunit: frdB_2 (DSM104440_03457); succinate dehydrogenase subunit C: DSM104440_03456; succinate dehydrogenase subunit D: DSM104440_03455; succinate dehydrogenase iron-sulfur subunit: frdB_1 (DSM104440_00987); succinate dehydrogenase subunit C: frdC (DSM104440_00989).
Step 9: Fumarate <=> (S)-Malate. (S)-Malate <=> Fumarate + H2O (R01082, EC 4.2.1.2). Catalysed by fumarate hydratase, class I: fumA (DSM104440_01213); fumarate hydratase subunit alpha: ttdA (DSM104440_03453); fumarate hydratase, class II: fumC (DSM104440_01962).
Step 10: (S)-Malate <=> Oxaloacetate. (S)-Malate + NAD+ <=> Oxaloacetate + NADH + H+ (R00342, EC 1.1.1.37). Catalysed by malate dehydrogenase: mdh_2 (DSM104440_01680).

Reaction sequence 2:
Step 1: Pyruvate + Thiamin diphosphate => 2-(alpha-Hydroxyethyl)thiamine diphosphate. Pyruvate + Thiamin diphosphate <=> 2-(alpha-Hydroxyethyl)thiamine diphosphate + CO2 (R00014, EC 1.2.4.1). Catalysed by pyruvate dehydrogenase E1 component: aceE (DSM104440_01366).
Step 2: 2-(alpha-Hydroxyethyl)thiamine diphosphate + Enzyme N6-(lipoyl)lysine <=> [Dihydrolipoyllysine-residue acetyltransferase] S-acetyldihydrolipoyllysine + Thiamin diphosphate (R03270, EC 1.2.4.1). Catalysed by pyruvate dehydrogenase E1 component: aceE.
Step 3: [Dihydrolipoyllysine-residue acetyltransferase] S-acetyldihydrolipoyllysine <=> Acetyl-CoA + Enzyme N6-(dihydrolipoyl)lysine. Acetyl-CoA + Enzyme N6-(dihydrolipoyl)lysine <=> CoA + [Dihydrolipoyllysine-residue acetyltransferase] S-acetyldihydrolipoyllysine (R02569, EC 2.3.1.12). Catalysed by pyruvate dehydrogenase E2 component (dihydrolipoyllysine-residue acetyltransferase): aceF (DSM104440_01365).
Alternative to steps 1-3: Pyruvate => Acetyl-CoA. Pyruvate + CoA + NAD+ <=> Acetyl-CoA + CO2 + NADH + H+ (R00209, EC 1.2.1.104). Catalysed by pyruvate dehydrogenase E1 component: aceE; dihydrolipoyl dehydrogenase: sthA_1, pdhD, lpd; pyruvate dehydrogenase E2 component (dihydrolipoyllysine-residue acetyltransferase): aceF. Alternatively: 2 Reduced ferredoxin + Acetyl-CoA + CO2 + 2 H+ <=> 2 Oxidized ferredoxin + Pyruvate + CoA (R01196, EC 1.2.7.1, 1.2.7.11). Catalysed by pyruvate ferredoxin oxidoreductase alpha subunit: porA (DSM104440_00991); pyruvate ferredoxin oxidoreductase beta subunit: DSM104440_00992; pyruvate ferredoxin oxidoreductase gamma subunit: padE (DSM104440_00990); 2-oxoglutarate/2-oxoacid ferredoxin oxidoreductase subunit alpha: korA; 2-oxoglutarate/2-oxoacid ferredoxin oxidoreductase subunit beta: DSM104440_01860.
Step 4: Enzyme N6-(dihydrolipoyl)lysine <=> Enzyme N6-(lipoyl)lysine. Reaction R07618 (sthA_1, pdhD, lpd), as in step 6 of reaction sequence 1.

Further reactions:
Oxaloacetate => Phosphoenolpyruvate. GTP + Oxaloacetate <=> GDP + Phosphoenolpyruvate + CO2 (R00431, EC 4.1.1.32). Catalysed by phosphoenolpyruvate carboxykinase (GTP): pckG (DSM104440_02871).
Oxaloacetate => Phosphoenolpyruvate. ITP + Oxaloacetate <=> IDP + Phosphoenolpyruvate + CO2 (R00726, EC 4.1.1.32). Catalysed by phosphoenolpyruvate carboxykinase (GTP): pckG.

Name of this pathway: Citrate cycle (TCA cycle) - Usitatibacter palustris
KEGG pathway upl00020
Class: Metabolism > Carbohydrate metabolism

Modules complete in this genome:
Citrate cycle, first carbon oxidation, oxaloacetate => 2-oxoglutarate (M00010)
Citrate cycle, second carbon oxidation, 2-oxoglutarate => oxaloacetate (M00011)
Citrate cycle (TCA cycle, Krebs cycle) (M00009)
Pyruvate oxidation, pyruvate => acetyl-CoA (M00307)
Methylcitrate cycle (M00982)
